A KEGG organism pathway
Organism: Peribacillus sp. R9-11 (Prokaryotes > Bacteria > Bacilli > Peribacillus)
Projected from a reference pathway through KEGG orthologs, so not all of it need apply to this organism.

Interactions and regulation (reference wiring, genes placed by orthology):
* Key: -> activation, -| inhibition, => induced expression, =| repressed expression, --- binding, -+- dissociation, ..> indirect effect, -/- lost interaction, ... state change.
* RE409_20445 [MMAB]/RE409_27040 [MMAB] -> Cob(II)alamin (binding/association)
* Cobamide coenzyme -> scpA/RE409_18545 [MUT]
* Cobamide coenzyme --- meaB
* meaB --- scpA/RE409_18545 [MUT]

Genes:
* RE409_20445: cob(I)yrinic acid a,c-diamide adenosyltransferase [K00798; EC 2.5.1.17]
* RE409_27040: cob(I)yrinic acid a,c-diamide adenosyltransferase [K00798; EC 2.5.1.17]
* meaB (RE409_18535): (GenBank) methylmalonyl Co-A mutase-associated GTPase MeaB [K07588; EC 3.6.5.-]
* scpA (RE409_18540): (GenBank) methylmalonyl-CoA mutase [K01847; EC 5.4.99.2]
* RE409_18545: methylmalonyl-CoA mutase family protein [K01847; EC 5.4.99.2]
* metH (RE409_16455): (GenBank) methionine synthase [K00548; EC 2.1.1.13]

The pathway described above: Cobalamin transport and metabolism - Peribacillus sp. R9-11
KEGG pathway peri04980
Class: Organismal Systems > Digestive system
